Nicotinate and nicotinamide metabolism - Thalassoporum mexicanum
KEGG pathway pseu00760
Organism: Thalassoporum mexicanum (Prokaryotes > Bacteria > Cyanobacteriota > Thalassoporum)
The steps and any description are KEGG's general ones. This genome's genes are matched to them by orthology.
Class: Metabolism > Metabolism of cofactors and vitamins

## NAD biosynthesis, aspartate => quinolinate => NAD (module M00115, complete in this genome)
1. L-Aspartate => Iminoaspartate. L-Aspartate + Oxygen <=> Iminoaspartate + Hydrogen peroxide (R00481, EC 1.4.3.16). Catalysed by L-aspartate oxidase: Pse7367_3931.
2. Iminoaspartate => Quinolinate. Quinolinate + 2 H2O + Orthophosphate <=> Iminoaspartate + Glycerone phosphate (R04292, EC 2.5.1.72). Catalysed by quinolinate synthase: Pse7367_1374.
3. Quinolinate => Nicotinate D-ribonucleotide. Nicotinate D-ribonucleotide + Diphosphate + CO2 <=> Quinolinate + 5-Phospho-alpha-D-ribose 1-diphosphate (R03348, EC 2.4.2.19). Catalysed by nicotinate-nucleotide pyrophosphorylase (carboxylating): Pse7367_2252.
4. Nicotinate D-ribonucleotide <=> Deamino-NAD+. ATP + Nicotinate D-ribonucleotide <=> Diphosphate + Deamino-NAD+ (R03005, EC 2.7.7.18). Catalysed by nicotinate-nucleotide adenylyltransferase: Pse7367_2425.
5. Deamino-NAD+ => NAD+. ATP + Deamino-NAD+ + L-Glutamine + H2O <=> AMP + Diphosphate + NAD+ + L-Glutamate (R00257, EC 6.3.5.1). Catalysed by NAD+ synthase (glutamine-hydrolysing): Pse7367_2423.

## Further reactions
* Succinate semialdehyde => Succinate. Succinate semialdehyde + NAD+ + H2O <=> Succinate + NADH + H+ (R00713, EC 1.2.1.16). Catalysed by succinate-semialdehyde dehydrogenase / glutarate-semialdehyde dehydrogenase: Pse7367_0141.
* Succinate semialdehyde => Succinate. Succinate semialdehyde + NADP+ + H2O <=> Succinate + NADPH + H+ (R00714, EC 1.2.1.16, 1.2.1.79). Catalysed by succinate-semialdehyde dehydrogenase / glutarate-semialdehyde dehydrogenase: Pse7367_0141.
* Nicotinate D-ribonucleotide <=> Nicotinate. Nicotinate D-ribonucleotide + Diphosphate + ADP + Orthophosphate <=> Nicotinate + 5-Phospho-alpha-D-ribose 1-diphosphate + ATP + H2O + H+ (R01724, EC 6.3.4.21). Catalysed by nicotinate phosphoribosyltransferase: Pse7367_2426.
* Nicotinate D-ribonucleotide => Nicotinate D-ribonucleoside. Nicotinate D-ribonucleotide + H2O <=> Nicotinate D-ribonucleoside + Orthophosphate (R03346, EC 3.1.3.5). Catalysed by 5'/3'-nucleotidase: Pse7367_0538, Pse7367_0637.
* Nicotinamide D-ribonucleotide <=> NAD+. ATP + Nicotinamide D-ribonucleotide <=> Diphosphate + NAD+ (R00137, EC 2.7.7.18). Catalysed by nicotinate-nucleotide adenylyltransferase: Pse7367_2425.
* NAD+ => NADP+. ATP + NAD+ <=> ADP + NADP+ (R00104, EC 2.7.1.23). Catalysed by NAD+ kinase: Pse7367_0559, Pse7367_1053.
* Nicotinamide D-ribonucleotide => Nicotinamide-beta-riboside. Nicotinamide D-ribonucleotide + H2O <=> Nicotinamide-beta-riboside + Orthophosphate (R02323, EC 3.1.3.5). Catalysed by 5'/3'-nucleotidase: Pse7367_0538, Pse7367_0637.

## Compounds on the reference map, across all species
NAD+; NADP+; Pyruvate; Succinate; L-Aspartate; Glycerone phosphate; Fumarate; Nicotinamide; Propanoate; Succinate semialdehyde; Nicotinate; 4-Aminobutanoate; Nicotinamide D-ribonucleotide; Nicotine; Deamino-NAD+; 2,3-Dimethylmaleate; 6-Hydroxynicotinate; (S)-6-Hydroxynicotine; 2,5-Dihydroxypyridine; Nicotinate D-ribonucleotide; 6-Hydroxypseudooxynicotine; Maleic acid; Maleamate; Methylitaconate; 1-Methylnicotinamide; 2-Methyleneglutarate; (R)-6-Hydroxynicotine; 2,6-Dihydroxypyridine; Nicotinamide-beta-riboside; 2,3,6-Trihydroxypyridine; (2R,3S)-2,3-Dimethylmalate; Quinolinate; 6-Oxo-1,4,5,6-tetrahydronicotinate; Nicotinurate; Iminoaspartate; Nicotinate D-ribonucleoside; N1-Methyl-2-pyridone-5-carboxamide; N1-Methyl-4-pyridone-5-carboxamide; 1-Methylpyrrolinium; 2,6-Dihydroxynicotinate; 2,6-Dihydroxypseudooxynicotine; 4-Methylaminobutyrate; 2,6-Dihydroxy-N-methylmyosmine; Blue pigment; 2-Formylglutarate; (R)-Nicotine; (S)-2-(Hydroxymethyl)glutarate; N-Formylmaleamic acid; 4-Oxo-1-(3-pyridyl)-1-butanone; 3-Succinoylpyridine; 6-Hydroxy-3-succinoylpyridine; Pseudooxynicotine; 3,3'-Bipyridine-2,2',5,5',6,6'-hexol; 5-(N-Methyl-4,5-dihydro-1H-pyrrol-2-yl)pyridin-2-ol; N-Methylmyosmine

## Modules complete in this genome
* NAD biosynthesis, aspartate => quinolinate => NAD (M00115)

## Related pathways
* Citrate cycle (TCA cycle); Alanine, aspartate and glutamate metabolism; Tryptophan metabolism; Pyruvate metabolism; C5-Branched dibasic acid metabolism
